A KEGG organism pathway
Organism: Brevundimonas nasdae (Prokaryotes > Bacteria > Alphaproteobacteria > Brevundimonas)
Derived from the reference map by orthology, which does not show that the pathway is active here.

Reaction sequence 1 (genes listed for only part of it):
1) 3-Phospho-D-glycerate => 3-Phosphonooxypyruvate. 3-Phospho-D-glycerate + NAD+ <=> 3-Phosphonooxypyruvate + NADH + H+ (R01513, EC 1.1.1.95). Catalysed by D-3-phosphoglycerate dehydrogenase / 2-oxoglutarate reductase: serA (KWG56_02240).
2) 3-Phosphonooxypyruvate => O-Phospho-L-serine. O-Phospho-L-serine + 2-Oxoglutarate <=> 3-Phosphonooxypyruvate + L-Glutamate (R04173, EC 2.6.1.52). Catalysed by phosphoserine aminotransferase: KWG56_10355.
3) O-Phospho-L-serine => L-Serine. Reaction R00582. No gene is listed for this step.

Reaction sequence 2 (genes listed for only part of it):
1) Formaldehyde => Glycerone. Reaction R01440. No gene is listed for this step.
2) Glycerone => Glycerone phosphate. Reaction R01011. No gene is listed for this step.
3) Glycerone phosphate <=> D-Fructose 1,6-bisphosphate. D-Fructose 1,6-bisphosphate <=> Glycerone phosphate + D-Glyceraldehyde 3-phosphate (R01068, EC 4.1.2.13). Catalysed by fructose-bisphosphate aldolase, class II: fba (KWG56_10320).
4) D-Fructose 1,6-bisphosphate => D-Fructose 6-phosphate. D-Fructose 1,6-bisphosphate + H2O <=> D-Fructose 6-phosphate + Orthophosphate (R00762, EC 3.1.3.11). Catalysed by fructose-1,6-bisphosphatase I: KWG56_09705.

Further reactions:
  Glycine => L-Serine. 5,10-Methylenetetrahydrofolate + Glycine + H2O <=> Tetrahydrofolate + L-Serine (R00945, EC 2.1.2.1). Catalysed by glycine hydroxymethyltransferase: KWG56_05230, KWG56_11850.
  2-Phospho-D-glycerate <=> Phosphoenolpyruvate. 2-Phospho-D-glycerate <=> Phosphoenolpyruvate + H2O (R00658, EC 4.2.1.11). Catalysed by enolase 1/2/3: eno (KWG56_06120).
  Phosphoenolpyruvate => Oxaloacetate. Orthophosphate + Oxaloacetate <=> H2O + Phosphoenolpyruvate + CO2 (R00345, EC 4.1.1.31). Catalysed by phosphoenolpyruvate carboxylase: ppc (KWG56_12555).
  Oxaloacetate => (S)-Malate. (S)-Malate + NAD+ <=> Oxaloacetate + NADH + H+ (R00342, EC 1.1.1.37). Catalysed by malate dehydrogenase: mdh (KWG56_16075).
  Acetate <=> Acetyl-CoA. ATP + Acetate + CoA <=> AMP + Diphosphate + Acetyl-CoA (R00235, EC 6.2.1.1). Catalysed by acetyl-CoA synthetase: acs (KWG56_12810).
  (2R)-3-Sulfolactate => 3-Sulfopyruvate. (2R)-3-Sulfolactate + NAD+ <=> 3-Sulfopyruvate + NADH + H+ (R07136, EC 1.1.1.37). Catalysed by malate dehydrogenase: mdh.
  L-Serine => 5,10-Methylenetetrahydromethanopterin. L-Serine + 5,6,7,8-Tetrahydromethanopterin <=> 5,10-Methylenetetrahydromethanopterin + Glycine + H2O (R09099, EC 2.1.2.1). Catalysed by glycine hydroxymethyltransferase: KWG56_05230, KWG56_11850.
  2-Phospho-D-glycerate <=> 3-Phospho-D-glycerate (R01518, EC 5.4.2.11). Catalysed by 2,3-bisphosphoglycerate-dependent phosphoglycerate mutase: gpmA (KWG56_17515).
  Formaldehyde => Formate. Formaldehyde + NAD+ + H2O <=> Formate + NADH + H+ (R00604, EC 1.2.1.46). Catalysed by glutathione-independent formaldehyde dehydrogenase: KWG56_14170.
  S-(Hydroxymethyl)glutathione => S-Formylglutathione. S-(Hydroxymethyl)glutathione + NAD+ <=> S-Formylglutathione + NADH + H+ (R06983, EC 1.1.1.284). Catalysed by S-(hydroxymethyl)glutathione dehydrogenase / alcohol dehydrogenase: KWG56_10770, KWG56_14165.
  S-Formylglutathione => Formate. S-Formylglutathione + H2O <=> Formate + Glutathione (R00527, EC 3.1.2.12). Catalysed by S-formylglutathione hydrolase: fghA (KWG56_10760), fghA (KWG56_14155).

This pathway is Methane metabolism - Brevundimonas nasdae.
KEGG pathway bnd00680
Class: Metabolism > Energy metabolism
